Gut microbiome atlas model msp_0758: Pentose and glucuronate interconversions
Organism: unclassified Lachnospiraceae (metagenomic species pangenome msp_0758)
8 reactions.
The model file names no subsystems; reactions are grouped by the subsystem or pathway that their identifiers have in BiGG, VMH, KEGG or MetaCyc, so a group may be only a fragment of its pathway.

reaction | equation | compartment | EC | gene rule | PMID
rxn00196: 2,5-dioxopentanoate:NADP+ 5-oxidoreductase | H2O + NADP + 2,5-Dioxopentanoate => NADPH + 2-Oxoglutarate + 2 H+ | cytosol | 1.2.1.26 | - | -
rxn01114: ATP:D-ribulose 5-phosphotransferase | ATP + D-Ribulose => ADP + D-Ribulose5-phosphate | cytosol | 2.7.1.16, 2.7.1.47 | - | -
rxn01124: 2-Dehydro-3-deoxy-D-gluconate:NAD+ 5-oxidoreductase | NADH + H+ + 2,5-Diketo-3-deoxy-D-gluconate => NAD + 2-keto-3-deoxygluconate | cytosol | 1.1.1.125, 1.1.1.127 | - | -
rxn01199: ATP:D-xylulose 5-phosphotransferase | ATP + D-Lyxulose => ADP + D-Xylulose5-phosphate | cytosol | 2.7.1.17 | - | -
rxn01389: ATP:L-xylulose 5-phosphotransferase | ATP + L-Lyxulose => ADP + L-Xylulose 5-phosphate | cytosol | 2.7.1.53 | - | -
rxn01763: ATP:L-ribulose 5-phosphotransferase | ATP + L-Ribulose => ADP + L-ribulose-5-phosphate | cytosol | 2.7.1.16 | - | -
rxn02089: CTP:D-ribitol-5-phosphate cytidylyltransferase | CTP + Ribitol 5-phosphate <=> PPi + CDP-ribitol | cytosol | 2.7.7.40 | - | -
rxn04930: ATP:3-dehydro-L-gulonate 6-phosphotransferase | ATP + 3-Dehydro-L-gulonate => ADP + 3-keto-L-gulonate-6-phosphate | cytosol | 2.7.1.53 | - | -